One subsystem of AGORA2 Proteus vulgaris FDAARGOS 556, a genome-scale metabolic model of Proteus vulgaris FDAARGOS 556, version 2.01: 11 reactions and 10 genes.
Reactions are grouped by the subsystem they have in other AGORA2 strains.

1. 3-methyl-2-oxobutanoate hydroxymethyltransferase, EC 2.1.2.11
   3-methyl-2-oxobutanoate + H2O + 5,10-Methylenetetrahydrofolate => 2-Dehydropantoate + 5,6,7,8-Tetrahydrofolate  (cytoplasm)
   Genes: Proteus_vulgaris_FDAARGOS_556__.RAST.CDS.337

2. 2 dehydropantoate 2 reductase, EC 1.1.1.169
   2-Dehydropantoate + H+ + NADPH <=> NADP+ + (R)-Pantoate  (cytoplasm)
   Genes: Proteus_vulgaris_FDAARGOS_556__.RAST.CDS.3624 or Proteus_vulgaris_FDAARGOS_556__.RAST.CDS.232

3. pantothenate synthase, EC 6.3.2.1
   beta-alanine + ATP + (R)-Pantoate => AMP + H+ + (R)-Pantothenate + Diphosphate  (cytoplasm)
   Genes: Proteus_vulgaris_FDAARGOS_556__.RAST.CDS.336

4. Pantothenate Kinase, EC 2.7.1.33
   ATP + (R)-Pantothenate => D-4-Phosphopantothenate + ADP + H+  (cytoplasm)
   Genes: Proteus_vulgaris_FDAARGOS_556__.RAST.CDS.3571

5. Phosphopantothenate-Cysteine Ligase, EC 6.3.2.-, 6.3.2.5
   D-4-Phosphopantothenate + ATP + L-cysteine => N-((R)-4-Phosphopantothenoyl)-L-cysteine + AMP + H+ + Diphosphate  (cytoplasm)
   Genes: Proteus_vulgaris_FDAARGOS_556__.RAST.CDS.3478

6. Phosphopantothenoylcysteine Decarboxylase, EC 4.1.1.36
   N-((R)-4-Phosphopantothenoyl)-L-cysteine + H+ => CO2 + Pantetheine 4-phosphate  (cytoplasm)
   Genes: Proteus_vulgaris_FDAARGOS_556__.RAST.CDS.3478 and Proteus_vulgaris_FDAARGOS_556__.RAST.CDS.3478

7. Phosphopantetheine Adenylyltransferase (Ec 2.7.7.3)
   ATP + H+ + Pantetheine 4-phosphate => Dephospho-CoA + Diphosphate  (cytoplasm)
   Genes: Proteus_vulgaris_FDAARGOS_556__.RAST.CDS.3489

8. Dephospho Coenzyme A Kinase, EC 2.7.1.24
   ATP + Dephospho-CoA => ADP + CoA + H+  (cytoplasm)
   Genes: Proteus_vulgaris_FDAARGOS_556__.RAST.CDS.2488

9. (R)-4-Phosphopantothenate:L-Cysteine Ligase Ec:6.3.2.5
   D-4-Phosphopantothenate + CTP + L-cysteine => N-((R)-4-Phosphopantothenoyl)-L-cysteine + CMP + H+ + Diphosphate  (cytoplasm)
   Genes: Proteus_vulgaris_FDAARGOS_556__.RAST.CDS.3478

10. acyl-carrier protein synthase, EC 2.7.8.7
   apoprotein + CoA => acyl carrier protein + H+ + adenosine 3,5-bismonophosphate(4-)  (cytoplasm)
   Genes: Proteus_vulgaris_FDAARGOS_556__.RAST.CDS.2320

11. [acyl-carrier-protein] phosphodiesterase, EC 3.1.4.14
   acyl carrier protein + H2O => apoprotein + H+ + Pantetheine 4-phosphate  (cytoplasm)
   Genes: Proteus_vulgaris_FDAARGOS_556__.RAST.CDS.207

Genes: Proteus_vulgaris_FDAARGOS_556__.RAST.CDS.2320, Proteus_vulgaris_FDAARGOS_556__.RAST.CDS.207, Proteus_vulgaris_FDAARGOS_556__.RAST.CDS.2488, Proteus_vulgaris_FDAARGOS_556__.RAST.CDS.3624, Proteus_vulgaris_FDAARGOS_556__.RAST.CDS.232, Proteus_vulgaris_FDAARGOS_556__.RAST.CDS.337, Proteus_vulgaris_FDAARGOS_556__.RAST.CDS.336, Proteus_vulgaris_FDAARGOS_556__.RAST.CDS.3571, Proteus_vulgaris_FDAARGOS_556__.RAST.CDS.3478, Proteus_vulgaris_FDAARGOS_556__.RAST.CDS.3489

Subsystem: CoA synthesis